A KEGG organism pathway
Organism: Algibacter luteus (Prokaryotes > Bacteria > Bacteroidota > Algibacter)
Derived from the reference map by orthology, which does not show that the pathway is active here.
Only part of this genome's gene assignments is listed here.

Genes
O5O44_01450: glycoside hydrolase family 30 protein [K01201; EC 3.2.1.45]
O5O44_10760: glycoside hydrolase family 30 protein [K01201; EC 3.2.1.45]
O5O44_10810: SUMF1/EgtB/PvdO family nonheme iron enzyme [K13444; EC 1.8.3.7]

The pathway described above: Lysosome - Algibacter luteus
KEGG pathway alut04142
Class: Cellular Processes > Transport and catabolism
